# GlycosylTransferase family GT30

CAZy family.
Activities in Family: [inverting] CMP-β-Kdo: α-Kdo transferase (EC 2.4.99.-);
Mechanism: Inverting
3D Structure Status: GT-B
Note: These enzymes use a nucleotide monophosphosugar as the donor (CMP-b-KDO) instead of a nucleotide diphosphosugar

Characterized enzymes:
CMP-KDO:KDO-transferase (WaaA;KdtA), EC 2.4.99.- - Acinetobacter baumannii; GenBank CAB09651.1; UniProt O54517
CMP-KDO:KDO-transferase (WaaA;KdtA), EC 2.4.99.- - Acinetobacter haemolyticus ATCC 17906; GenBank CAB09654.1; UniProt O52785
3-deoxy-D-manno-octulosonic-acid transferase (WaaA;ASA_4219), EC 2.4.99.- - Aeromonas salmonicida subsp. salmonicida A449; GenBank ABO92147.1; UniProt A4STC5
Kdo transferase (WaaA), EC 2.4.99.- - Burkholderia cepacia ATCC 25416; GenBank CAD12639.1; UniProt Q8VVA1
CMP-KDO KDO-transferase (GseA), EC 2.4.99.- - Chlamydia abortus; GenBank AAB18189.1; UniProt P71136
WaaA, EC 2.4.99.- - Chlamydia pneumoniae isolate CV14; GenBank CAA83470.1; UniProt A0A0F7X7A3, Q46222
CMP-KDO KDO-transferase (GseA;CPn0154), EC 2.4.99.- - Chlamydia pneumoniae CWL029; GenBank AAD18307.1; UniProt Q46222
CMP-KDO KDO-transferase (KdtA), EC 2.4.99.- - Chlamydia pneumoniae KOALA TYPE I; GenBank CAA56368.1; UniProt Q46222
CMP-KDO KDO-transferase (GseA), EC 2.4.99.- - Chlamydia psittaci 6BC; GenBank AEB55626.1; UniProt E5AI89, F0T4D1, Q06380
CMP-KDO KDO-transferase (GseA;WaaA), EC 2.4.99.- - Chlamydia trachomatis 434; GenBank CAA80374.1; UniProt B0B9V8, P0C0Z9
CMP-KDO KDO-transferase (GseA), EC 2.4.99.- - Chlamydia trachomatis HAR-13; GenBank CAA80367.1; UniProt Q3KMF4
KdtA, EC 2.4.99.- - Escherichia coli CFT073; GenBank AAN82893.1; UniProt P0AC76
CMP-KDO KDO-transferase (WaaA), EC 2.4.99.- - Escherichia coli F632; GenBank AAC69659.1; UniProt O68211
KDO-transferase (WaaA), EC 2.4.99.- - Escherichia coli F653; GenBank AAC69669.1; UniProt Q9R9C8, Q9R9D4, Q9R9D7
[inverting] CMP-β-KDO: α-3-deoxy-D-manno-octulosonic-acid (KDO) transferase (ECs4508), EC 2.4.99.- - Escherichia coli O157:H7 str. Sakai; GenBank BAB37931.1; UniProt P0AC77
KDO transferase (WaaA), EC 2.4.99.- - Escherichia coli O6:K5:H1 DSM 6601; GenBank CAD19780.2; UniProt Q7AUZ4
CMP-KDO KDO-transferase (KdtA;WaaA;b3633), EC 2.4.99.- - Escherichia coli str. K-12 substr. MG1655; GenBank AAC76657.1; UniProt P0AC75, P23282, Q7AUZ4
CMP-KDO KDO transferase (WaaA;KdtA), EC 2.4.99.- - Klebsiella pneumoniae 889/50; GenBank CAC42120.1; UniProt Q93K46
CMP-KDO KDO-transferase (WaaA;KdtA), EC 2.4.99.- - Legionella pneumophila; GenBank CAB43071.1; UniProt Q9X773
3-deoxy-D-manno-2-octulosonic acid transferase (KdtA), EC 2.4.99.- - Moraxella catarrhalis O35E; GenBank AAX53413.1; UniProt Q4KTJ0